Pentose phosphate pathway in Ophiocordyceps australis

Class: Carbohydrate degradation. Proteins placed by automatic annotation (unreviewed entries).

Sub-pathway: D-ribose 5-phosphate from D-ribulose 5-phosphate (non-oxidative stage)
Step 1 of 1: ribose-5-phosphate isomerase (EC 5.3.1.6). Genes: CDD81_5543 (A0A2C5XUY1), CDD82_1782 (A0A2C5YBK8)
  aldehydo-D-ribose 5-phosphate = D-ribulose 5-phosphate [RHEA:14657]

Sub-pathway: D-glyceraldehyde 3-phosphate and beta-D-fructose 6-phosphate from D-ribose 5-phosphate and D-xylulose 5-phosphate (non-oxidative stage)
Step 2 of 3: transaldolase (EC 2.2.1.2). Genes: CDD81_2578 (A0A2C5XYJ6), CDD81_3111 (A0A2C5YD97), CDD82_4730 (A0A2C5YZ75)
  D-sedoheptulose 7-phosphate + D-glyceraldehyde 3-phosphate = D-erythrose 4-phosphate + beta-D-fructose 6-phosphate [RHEA:17053]

Sub-pathway: D-ribulose 5-phosphate from D-glucose 6-phosphate (oxidative stage)
Step 1 of 3: glucose-6-phosphate dehydrogenase (NADP(+)) (EC 1.1.1.49); glucose-6-phosphate dehydrogenase [NAD(P)(+)] (EC 1.1.1.363). Genes: CDD81_3050 (A0A2C5YK28), CDD82_7971 (A0A2C5YK57)
  D-glucose 6-phosphate + NADP(+) = 6-phospho-D-glucono-1,5-lactone + NADPH + H(+) [RHEA:15841]
Step 2 of 3: 6-phosphogluconolactonase (EC 3.1.1.31). Genes: CDD82_2194 (A0A2C5ZFD5)
  6-phospho-D-glucono-1,5-lactone + H2O = 6-phospho-D-gluconate + H(+) [RHEA:12556]
Step 3 of 3: phosphogluconate dehydrogenase (NADP(+)-dependent, decarboxylating) (EC 1.1.1.44). Genes: CDD81_3022 (A0A2C5YI03), CDD82_6802 (A0A2C5YQG2), CDD82_6801 (A0A2C5YTC8)
  6-phospho-D-gluconate + NADP(+) = D-ribulose 5-phosphate + CO2 + NADPH [RHEA:10116]

Sub-pathway: D-xylulose 5-phosphate from D-ribulose 5-phosphate (non-oxidative stage)
Step 1 of 1: ribulose-phosphate 3-epimerase (EC 5.1.3.1). Genes: CDD81_4946 (A0A2C5XA96), CDD82_2627 (A0A2C5XUV8)
  D-ribulose 5-phosphate = D-xylulose 5-phosphate [RHEA:13677]
